Pathway: Cysteine and methionine metabolism - Gracilinema caldarium
KEGG pathway scd00270
Organism: Gracilinema caldarium (Prokaryotes > Bacteria > Spirochaetota > Gracilinema)
Projected from a reference pathway through KEGG orthologs, so not all of it need apply to this organism.
Class: Metabolism > Amino acid metabolism

[Cysteine biosynthesis, serine => cysteine (module M00021, complete in this genome)]
1) L-Serine <=> O-Acetyl-L-serine. L-Serine + Acetyl-CoA <=> O-Acetyl-L-serine + CoA (R00586, EC 2.3.1.30). Catalysed by serine O-acetyltransferase: Spica_0557.
2) O-Acetyl-L-serine + Hydrogen sulfide => L-Cysteine. O-Acetyl-L-serine + Hydrogen sulfide <=> L-Cysteine + Acetate (R00897, EC 2.5.1.47). Catalysed by cysteine synthase: Spica_2093.

[Methionine biosynthesis, aspartate => homoserine => methionine (module M00017, partly present)]
1) L-Aspartate => 4-Phospho-L-aspartate. ATP + L-Aspartate <=> ADP + 4-Phospho-L-aspartate (R00480, EC 2.7.2.4). Catalysed by aspartate kinase: Spica_0947, Spica_1546; bifunctional aspartokinase / homoserine dehydrogenase 1: Spica_1546, Spica_1320.
2) 4-Phospho-L-aspartate => L-Aspartate 4-semialdehyde. L-Aspartate 4-semialdehyde + Orthophosphate + NADP+ <=> 4-Phospho-L-aspartate + NADPH + H+ (R02291, EC 1.2.1.11). Catalysed by aspartate-semialdehyde dehydrogenase: Spica_0950.
3) L-Aspartate 4-semialdehyde <=> L-Homoserine. L-Homoserine + NAD+ <=> L-Aspartate 4-semialdehyde + NADH + H+ (R01773, EC 1.1.1.3). Catalysed by bifunctional aspartokinase / homoserine dehydrogenase 1: Spica_1546, Spica_1320. Alternatively: L-Homoserine + NADP+ <=> L-Aspartate 4-semialdehyde + NADPH + H+ (R01775, EC 1.1.1.3). Catalysed by bifunctional aspartokinase / homoserine dehydrogenase 1: Spica_1546, Spica_1320.
4) L-Homoserine <=> O-Succinyl-L-homoserine. Succinyl-CoA + L-Homoserine <=> CoA + O-Succinyl-L-homoserine (R01777, EC 2.3.1.46). Catalysed by homoserine O-succinyltransferase/O-acetyltransferase: Spica_1476.
5) O-Succinyl-L-homoserine => L-Cystathionine. Reaction R03260. No gene is listed for this step.
6) From the product of step 3: L-Homoserine => O-Phospho-L-homoserine. Reaction R01771. No gene is listed for this step.
7) O-Phospho-L-homoserine => L-Cystathionine. Reaction R13363. No gene is listed for this step.
8) L-Cystathionine => L-Homocysteine. Reaction R01286. No gene is listed for this step.
9) L-Homocysteine => L-Methionine. 5-Methyltetrahydrofolate + L-Homocysteine <=> Tetrahydrofolate + L-Methionine (R00946, EC 2.1.1.13). Catalysed by 5-methyltetrahydrofolate--homocysteine methyltransferase: Spica_2832. Alternatively: 5-Methyltetrahydropteroyltri-L-glutamate + L-Homocysteine <=> Tetrahydropteroyltri-L-glutamate + L-Methionine (R04405, EC 2.1.1.14). Catalysed by 5-methyltetrahydropteroyltriglutamate--homocysteine methyltransferase: Spica_1013.

[Cysteine biosynthesis, methionine => cysteine (module M00609, partly present)]
1) L-Methionine => S-Adenosyl-L-methionine. Orthophosphate + Diphosphate + S-Adenosyl-L-methionine <=> ATP + L-Methionine + H2O (R00177, EC 2.5.1.6). Catalysed by S-adenosylmethionine synthetase: Spica_2858.
2) S-Adenosyl-L-methionine => S-Adenosyl-L-homocysteine. Reaction R10404. No gene is listed for this step.
3) S-Adenosyl-L-homocysteine => S-Ribosyl-L-homocysteine. S-Adenosyl-L-homocysteine + H2O <=> S-Ribosyl-L-homocysteine + Adenine (R00194, EC 3.2.2.9). Catalysed by adenosylhomocysteine nucleosidase: Spica_0474.
4) S-Ribosyl-L-homocysteine => L-Homocysteine. S-Ribosyl-L-homocysteine <=> (S)-4,5-Dihydroxypentane-2,3-dione + L-Homocysteine (R01291, EC 4.4.1.21). Catalysed by S-ribosylhomocysteine lyase: Spica_0473.
5) L-Homocysteine => L-Cystathionine. Reaction R10305. No gene is listed for this step.
6) L-Cystathionine <=> L-Cysteine. Reaction R01001. No gene is listed for this step.

[Further reactions]
  S-Adenosyl-L-methionine => S-Adenosylmethioninamine. S-Adenosyl-L-methionine + H+ <=> S-Adenosylmethioninamine + CO2 (R00178, EC 4.1.1.50). Catalysed by S-adenosylmethionine decarboxylase: Spica_0254.
  S-Adenosylmethioninamine => 5'-Methylthioadenosine. S-Adenosylmethioninamine + Putrescine <=> 5'-Methylthioadenosine + Spermidine (R01920, EC 2.5.1.16). Catalysed by spermidine synthase: Spica_0253.
  5'-Methylthioadenosine => 5-Methylthio-D-ribose. 5'-Methylthioadenosine + H2O <=> Adenine + 5-Methylthio-D-ribose (R01401, EC 3.2.2.9). Catalysed by adenosylhomocysteine nucleosidase: Spica_0474.
  5'-Methylthioadenosine => S-Methyl-5-thio-D-ribose 1-phosphate. 5'-Methylthioadenosine + Orthophosphate <=> Adenine + S-Methyl-5-thio-D-ribose 1-phosphate (R01402, EC 2.4.2.28). Catalysed by purine-nucleoside/S-methyl-5'-thioadenosine phosphorylase / adenosine deaminase: Spica_0780.
  Methanethiol => L-Methionine. O-Acetyl-L-homoserine + Methanethiol <=> L-Methionine + Acetate (R00651, EC 2.5.1.49). Catalysed by O-acetylhomoserine (thiol)-lyase: Spica_1944.
  5'-Methylthioadenosine => 5'-S-Methyl-5'-thioinosine. 5'-Methylthioadenosine + H2O <=> 5'-S-Methyl-5'-thioinosine + Ammonia (R09660, EC 3.5.4.31). Catalysed by 5-methylthioadenosine/S-adenosylhomocysteine deaminase: Spica_0771.
  L-Aspartate 4-semialdehyde => L-Homocysteine. Hydrogen sulfide + L-Aspartate 4-semialdehyde + 2 Reduced ferredoxin + 2 H+ <=> L-Homocysteine + H2O + 2 Oxidized ferredoxin (R12505, EC 2.8.1.16). Catalysed by L-aspartate semialdehyde sulfurtransferase: Spica_1547.
  S-Inosyl-L-homocysteine => S-Adenosyl-L-homocysteine. S-Adenosyl-L-homocysteine + H2O <=> S-Inosyl-L-homocysteine + Ammonia (R00193, EC 3.5.4.28). Catalysed by 5-methylthioadenosine/S-adenosylhomocysteine deaminase: Spica_0771.
  L-Homoserine => O-Acetyl-L-homoserine. Acetyl-CoA + L-Homoserine <=> CoA + O-Acetyl-L-homoserine (R01776, EC 2.3.1.31). Catalysed by homoserine O-succinyltransferase/O-acetyltransferase: Spica_1476.
  O-Acetyl-L-homoserine => L-Homocysteine. O-Acetyl-L-homoserine + Hydrogen sulfide <=> L-Homocysteine + Acetate (R01287, EC 2.5.1.49). Catalysed by O-acetylhomoserine (thiol)-lyase: Spica_1944.
  O-Acetyl-L-homoserine => L-Homocysteine. O-Acetyl-L-homoserine + Thiosulfate + Thioredoxin + H+ <=> L-Homocysteine + Sulfite + Thioredoxin disulfide + Acetate (R02026). Catalysed by O-acetylhomoserine (thiol)-lyase: Spica_1944.
  2-Oxobutanoate <=> (S)-2-Aminobutanoate. (S)-2-Aminobutanoate + 2-Oxoglutarate <=> 2-Oxobutanoate + L-Glutamate (R10991, EC 2.6.1.42). Catalysed by branched-chain amino acid aminotransferase: Spica_2392.
  3-Sulfino-L-alanine => 3-Sulfinylpyruvate. 3-Sulfino-L-alanine + 2-Oxoglutarate <=> 3-Sulfinylpyruvate + L-Glutamate (R02619, EC 2.6.1.1). Catalysed by aspartate aminotransferase: Spica_1321.
  L-Cysteine <=> Mercaptopyruvate. L-Cysteine + 2-Oxoglutarate <=> Mercaptopyruvate + Glutamate (R00896, EC 2.6.1.1). Catalysed by aspartate aminotransferase: Spica_1321.
  L-Cysteate <=> 3-Sulfopyruvate. L-Cysteate + 2-Oxoglutarate <=> 3-Sulfopyruvate + L-Glutamate (R02433, EC 2.6.1.1). Catalysed by aspartate aminotransferase: Spica_1321.
  L-Serine => Dehydroalanine. L-Serine <=> Dehydroalanine + H2O (R00590, EC 4.3.1.17). Catalysed by L-serine dehydratase: Spica_0428, Spica_0429.
  O-Phospho-L-serine <=> 3-Phosphonooxypyruvate. O-Phospho-L-serine + 2-Oxoglutarate <=> 3-Phosphonooxypyruvate + L-Glutamate (R04173, EC 2.6.1.52). Catalysed by phosphoserine aminotransferase: Spica_2575.
  3-Phosphonooxypyruvate <=> 3-Phospho-D-glycerate. 3-Phospho-D-glycerate + NAD+ <=> 3-Phosphonooxypyruvate + NADH + H+ (R01513, EC 1.1.1.95). Catalysed by D-3-phosphoglycerate dehydrogenase / 2-oxoglutarate reductase: Spica_2574.
  O-Phospho-L-serine => L-Cysteine. O-Phospho-L-serine + Hydrogen sulfide <=> L-Cysteine + Orthophosphate (R07274, EC 2.5.1.47). Catalysed by cysteine synthase: Spica_2093.
  L-Methionine S-oxide => L-Methionine. L-Methionine + Thioredoxin disulfide + H2O <=> L-Methionine S-oxide + Thioredoxin (R02025, EC 1.8.4.14). Catalysed by L-methionine (R)-S-oxide reductase: Spica_2028.

[Modules complete in this genome]
  Cysteine biosynthesis, serine => cysteine (M00021)
